196024.108 (emmamglass/ProbioticsAndWomensHealth): D-Alanine metabolism
Organism: Aeromonas dhakensis
3 reactions and 6 genes.
The model file names no subsystems; reactions are grouped by the subsystem or pathway that their identifiers have in BiGG, VMH, KEGG or MetaCyc, so a group may be only a fragment of its pathway.
Identifiers like ahd:AI20_06420 are KEGG genes, often of other species, which seem to stand in for this genome's matching genes.

1. ALAR, EC 5.1.1.1
   L-Alanine <-> D-Alanine  (cytosol)
   Genes: ahd:AI20_06420 or ahd:AI20_14200 or rrs:RoseRS_2559 or adh:CK627_13375

2. D-Alanine:poly(ribitol phosphate) ligase (AMP-forming), EC 6.1.1.13
   (Ribitol phosphate)n + ATP + D-Alanine <-> O-D-Alanyl-poly(ribitol phosphate) + PPi + AMP + H+  (cytosol)
   Genes: ahd:AI20_07045

3. ALAALAr, EC 6.3.2.4
   ATP + 2 D-Alanine -> Ala-Ala + ADP + Phosphate + H+  (cytosol)
   Genes: adh:CK627_15890

Genes: ahd:AI20_06420, ahd:AI20_14200, rrs:RoseRS_2559, adh:CK627_13375, ahd:AI20_07045, adh:CK627_15890